L-serine biosynthesis in Jaapia argillacea MUCL 33604

Class: Amino-acid biosynthesis. Proteins placed by automatic annotation (unreviewed entries).

Sub-pathway: L-serine from 3-phospho-D-glycerate
Step 2 of 3: phosphoserine transaminase (EC 2.6.1.52). Genes: JAAARDRAFT_151420 (A0A067Q188)
  O-phospho-L-serine + 2-oxoglutarate = 3-phosphooxypyruvate + L-glutamate [RHEA:14329]
